Oxidative phosphorylation in Paenibacillus validus

Class: Energy metabolism. Proteins placed by automatic annotation (unreviewed entries).

Member: cytochrome-c oxidase (EC 7.1.1.9). Genes: ctaD (GNP93_10940, A0A7X2ZA84)
  4 Fe(II)-[cytochrome c] + O2 + 8 H(+)(in) = 4 Fe(III)-[cytochrome c] + 2 H2O + 4 H(+)(out) [RHEA:11436]
Member. Genes: qoxB (GNP93_26290, A0A7X2ZH75)
  2 a quinol + O2 = 2 a quinone + 2 H2O [RHEA:55376]
